A KEGG organism pathway
Organism: Methylococcus capsulatus (Prokaryotes > Bacteria > other Gammaproteobacteria > Methylococcus)
The steps and any description are KEGG's general ones. This genome's genes are matched to them by orthology.

[Interactions and regulation (reference wiring, genes placed by orthology)]
  MCA1715 [glrK] activates MCA1713 [glrR] by phosphorylation.

[Genes]
  hfq (MCA1983): hfq protein [K03666]
  trpE (MCA2584): anthranilate synthase component I [K01657; EC 4.1.3.27]
  trpG (MCA2585): anthranilate synthase component II [K01658; EC 4.1.3.27]
  MCA1076: phospho-2-dehydro-3-deoxyheptonate aldolase [K01626; EC 2.5.1.54]
  MCA1715: sensor histidine kinase [K07711; EC 2.7.13.3]
  MCA1713: sigma-54 dependent DNA-binding response regulator [K07715]
  kdpE (MCA2213): DNA binding response regulator KdpE [K07667]
  MCA1569: putative long-chain fatty-acid-CoA ligase [K01897; EC 6.2.1.3]
  MCA1006: acyltransferase family protein [K01897; EC 6.2.1.3]
  MCA2322: putative transctiptional regulator [K09823]
  MCA0484: conserved domain protein [K20331; EC 2.1.1.349]
  ribD (MCA1658): riboflavin biosynthesis protein RibD [K11752; EC 3.5.4.26, 1.1.1.193]
  MCA2232: outer membrane efflux family protein [K18139]
  MCA1264: ABC transporter, periplasmic substrate-binding protein [K02035]
  MCA1265: ABC transporter, permease protein [K02033]
  MCA1266: ABC transporter, permease protein [K02034]
  MCA1268: ABC transporter, ATP-binding protein [K02031, K02032]
  MCA3037: inner membrane protein, 60 kDa [K03217]
  MCA2704: serine protease, subtilase family [K14645; EC 3.4.21.-]
  secE (MCA1060): preprotein translocase, SecE subunit [K03073]
  secG (MCA0675): preprotein translocase, SecG subunit [K03075]
  secY (MCA2352): preprotein translocase, SecY subunit [K03076]
  MCA0682: preprotein translocase YajC subunit [K03210]
  secA (MCA1680): preprotein translocase, SecA subunit [K03070; EC 7.4.2.8]
  ftsY (MCA0133): cytochrome oxidase assembly family protein/cell division protein FtsY [K03110]
  secB (MCA2537): protein-export protein SecB [K03071]
  ffh (MCA1338): signal recognition particle protein [K03106; EC 3.6.5.4]

This pathway is Quorum sensing - Methylococcus capsulatus.
KEGG pathway mca02024
Class: Cellular Processes > Cellular community - prokaryotes
